nitrate reduction X (dissimilatory, periplasmic) in Hypericibacter adhaerens
Subsystem of Hypericibacter-adhaerens (paromita98/RECONSTRUCTION-OF-GENOME-SCALE-METABOLIC-MODEL), a genome-scale metabolic model of Hypericibacter adhaerens. It holds 11 reactions and 2 genes.

1. sn-glycerol 3-phosphate:ubiquinone-8 oxidoreductase, EC 1.1.5.3
   Glycerol-3-phosphate + Ubiquinone-8 -> Glycerone-phosphate + Ubiquinol-8  (cytosol)
   Genes: NZ_CP042582_1_4623263_4621779

2. glycerol-3-phosphate dehydrogenase (menaquinone-8), EC 1.1.5.3
   Glycerol-3-phosphate + Menaquinone 8 -> Glycerone-phosphate + Menaquinol 8  (cytosol)
   Genes: NZ_CP042582_1_4623263_4621779

3. anaerobic glycerol-3-phosphate dehydrogenase, EC 1.1.5.3
   Glycerol-3-phosphate + 2-Demethylmenaquinone 8 -> Glycerone-phosphate + 2-Demethylmenaquinol 8  (cytosol)
   Genes: NZ_CP042582_1_4623263_4621779

4. ubiquinol---cytochrome-c reductase, EC 7.1.1.8, 1.10.2.2
   2 Cytochrome c3+ [extracellular space] + Ubiquinol-8 [extracellular space] -> 2 H+ [cytosol] + 2 Cytochrome c2+ [extracellular space] + Ubiquinone-8 [extracellular space]
   Genes: NZ_CP042582_1_1038183_1039370

5. cytochrome-c reductase (ubiquinol8: 4 protons translocated), EC 7.1.1.8, 1.10.2.2
   2 Cytochrome c3+ [cytosol] + Ubiquinol-8 [cytosol] -> 2 Cytochrome c2+ [cytosol] + 2 H+ [extracellular space] + Ubiquinone-8 [cytosol]
   Genes: NZ_CP042582_1_1038183_1039370

6. cytochrome-c reductase (menaquinol 7: 3 protons), EC 7.1.1.8, 1.10.2.2
   H+ [cytosol] + 2 Cytochrome c3+ [cytosol] + mql7 [cytosol] <-> 2 Cytochrome c2+ [cytosol] + 3 H+ [extracellular space] + Menaquinone 7 [cytosol]
   Genes: NZ_CP042582_1_1038183_1039370

7. glycerol-3-phosphate dehydrogenase (menaquinone 7), EC 1.1.5.3
   Glycerol-3-phosphate + Menaquinone 7 -> Glycerone-phosphate + mql7  (cytosol)
   Genes: NZ_CP042582_1_4623263_4621779

8. glycerol-3-phosphate dehydrogenase (methylmenaquinone 7), EC 1.1.5.3
   Glycerol-3-phosphate + methylmenaquinone 7 -> Glycerone-phosphate + methymenaquinol 7  (cytosol)
   Genes: NZ_CP042582_1_4623263_4621779

9. sn-glycerol 3-phosphate:quinone oxidoreductase, EC 1.1.5.3
   Glycerol-3-phosphate + Chinone -> Glycerone-phosphate + Quinol  (cytosol)
   Genes: NZ_CP042582_1_4623263_4621779

10. Ubiquinol:ferricytochrome-c oxidoreductase, EC 7.1.1.8, 1.10.2.2
   2 Cytochrome c3+ + QH2 -> 2 H+ + 2 Cytochrome c2+ + Q  (cytosol)
   Genes: NZ_CP042582_1_1038183_1039370

11. sn-glycerol 3-phosphate:ubiquinone oxidoreductase, EC 1.1.5.3
   Glycerol-3-phosphate + Q -> Glycerone-phosphate + QH2  (cytosol)
   Genes: NZ_CP042582_1_4623263_4621779

Genes: NZ_CP042582_1_4623263_4621779, NZ_CP042582_1_1038183_1039370